Carbohydrate metabolism > oxidative pentose phosphate pathway > non-oxidative phase > ribose 5-phosphate isomerase
Asparagus officinalis, MapMan bin assignment (PLAZA 5.0)

Identifier: 3.9.2.1
Parent bin: Carbohydrate metabolism > oxidative pentose phosphate pathway > non-oxidative phase

Genes assigned to this bin (1):
- evm.TU.AsparagusV1_03.541.V1.1
